L-isoleucine biosynthesis in Chitinophaga silvatica

Class: Amino-acid biosynthesis. Proteins placed by automatic annotation (unreviewed entries).

Sub-pathway: 2-oxobutanoate from L-threonine
Step 1 of 1: threonine ammonia-lyase (EC 4.3.1.19). Genes: ilvA (DVR12_22295, A0A3E1Y5Q7)
  L-threonine = 2-oxobutanoate + NH4(+) [RHEA:22108]

Sub-pathway: L-isoleucine from 2-oxobutanoate
Step 1 of 4: acetolactate synthase (EC 2.2.1.6). Genes: ilvN (DVR12_22305, A0A3E1Y575), ilvB (DVR12_22310, A0A3E1Y593)
  2 pyruvate + H(+) = (2S)-2-acetolactate + CO2 [RHEA:25249]
Step 3 of 4: dihydroxy-acid dehydratase (EC 4.2.1.9). Genes: ilvD (DVR12_22315, A0A3E1Y554)
  (2R,3R)-2,3-dihydroxy-3-methylpentanoate = (S)-3-methyl-2-oxopentanoate + H2O [RHEA:27694]
  (2R)-2,3-dihydroxy-3-methylbutanoate = 3-methyl-2-oxobutanoate + H2O [RHEA:24809]
Step 4 of 4: branched-chain-amino-acid transaminase (EC 2.6.1.42). Genes: ilvE (DVR12_22325, A0A3E1Y5A7)
  L-isoleucine + 2-oxoglutarate = (S)-3-methyl-2-oxopentanoate + L-glutamate [RHEA:24801]
  L-valine + 2-oxoglutarate = 3-methyl-2-oxobutanoate + L-glutamate [RHEA:24813]
  L-leucine + 2-oxoglutarate = 4-methyl-2-oxopentanoate + L-glutamate [RHEA:18321]
Step 4 of 4: branched-chain-amino-acid transaminase (EC 2.6.1.42). Genes: DVR12_16245 (A0A3E1Y8H3)
  L-valine + 2-oxoglutarate = 3-methyl-2-oxobutanoate + L-glutamate [RHEA:24813]
  L-isoleucine + 2-oxoglutarate = (S)-3-methyl-2-oxopentanoate + L-glutamate [RHEA:24801]
  L-leucine + 2-oxoglutarate = 4-methyl-2-oxopentanoate + L-glutamate [RHEA:18321]

Not placed at a step:
Other members. Genes: ilvC (DVR12_22300, A0A3E1Y549)
